IMP biosynthesis via salvage pathway in Planococcus halotolerans

Class: Purine metabolism. Proteins placed by automatic annotation (unreviewed entries).

Sub-pathway: IMP from hypoxanthine
Step 1 of 1: hypoxanthine phosphoribosyltransferase (EC 2.4.2.8). Genes: hpt (DP120_17895, A0A365KI32)
  IMP + diphosphate = hypoxanthine + 5-phospho-alpha-D-ribose 1-diphosphate [RHEA:17973]
  GMP + diphosphate = guanine + 5-phospho-alpha-D-ribose 1-diphosphate [RHEA:25424]
